Organism: Micromonas commoda
Source: MapMan bin assignment (PLAZA 5.0)

Genes assigned to this bin (1):
- MCO01G487

MapMan bin: Protein modification > targeting peptide maturation > endomembrane system > SPC endoplasmic signal peptidase complex > component SPCs2
Identifier: 18.11.1.1.3
Parent bin: Protein modification > targeting peptide maturation > endomembrane system > SPC endoplasmic signal peptidase complex
